Organism: Selaginella moellendorffii
Source: MapMan bin assignment (PLAZA 5.0)

Genes assigned to this bin (1):
- SMO134G0195

MapMan bin: Solute transport > porins > outer membrane porin (OEP40)
Identifier: 24.4.6
Parent bin: Solute transport > porins
